Lipoprotein biosynthesis (diacylglyceryl transfer) in Streptomyces shenzhenensis

Class: Protein modification. Proteins placed by automatic annotation (unreviewed entries).

Member: phosphatidylglycerol--prolipoprotein diacylglyceryl transferase (EC 2.5.1.145). Genes: lgt (CTZ28_04970, A0A3M0ICK9)
  L-cysteinyl-[prolipoprotein] + a 1,2-diacyl-sn-glycero-3-phospho-(1'-sn-glycerol) = an S-1,2-diacyl-sn-glyceryl-L-cysteinyl-[prolipoprotein] + sn-glycerol 1-phosphate + H(+) [RHEA:56712]
